Coenzyme A biosynthesis in Cocleimonas flava

Class: Cofactor biosynthesis. Proteins placed by automatic annotation (unreviewed entries).

Sub-pathway: CoA from (R)-pantothenate
Step 1 of 5: pantothenate kinase (EC 2.7.1.33). Genes: coaX (EV695_0820, A0A4R1F8E2)
  (R)-pantothenate + ATP = (R)-4'-phosphopantothenate + ADP + H(+) [RHEA:16373]
Step 3 of 5: phosphopantothenoylcysteine decarboxylase (EC 4.1.1.36); phosphopantothenate--cysteine ligase (CTP) (EC 6.3.2.5). Genes: coaBC (EV695_2703, A0A4R1EXH9)
  N-[(R)-4-phosphopantothenoyl]-L-cysteine + H(+) = (R)-4'-phosphopantetheine + CO2 [RHEA:16793]
  (R)-4'-phosphopantothenate + L-cysteine + CTP = N-[(R)-4-phosphopantothenoyl]-L-cysteine + CMP + diphosphate + H(+) [RHEA:19397]
Step 4 of 5: pantetheine-phosphate adenylyltransferase (EC 2.7.7.3). Genes: coaD (EV695_1168, A0A4V2P9E3)
  (R)-4'-phosphopantetheine + ATP + H(+) = 3'-dephospho-CoA + diphosphate [RHEA:19801]
Step 5 of 5: dephospho-CoA kinase (EC 2.7.1.24). Genes: coaE (EV695_0715, A0A4V2P9A6)
  3'-dephospho-CoA + ATP = ADP + CoA + H(+) [RHEA:18245]
